MapMan bin: Protein biosynthesis > ribosome biogenesis > large ribosomal subunit (LSU) > LSU processome > pre-60S ribosomal subunit nuclear export > export factor (Bud20)
Species: Allium sativum
Database: MapMan bin assignment (PLAZA 5.0)
Identifier: 17.1.2.2.2.3
Parent bin: Protein biosynthesis > ribosome biogenesis > large ribosomal subunit (LSU) > LSU processome > pre-60S ribosomal subunit nuclear export

Genes assigned to this bin (5):
Asa2G02845, Asa2G02860, Asa4G05421, Asa7G07275, Asa7G07280
